Protein biosynthesis > ribosome biogenesis > small ribosomal subunit (SSU) > SSU processome > pre-40S ribosomal subunit nuclear assembly > UtpB module > assembly factor (PWP2/UTP1)
Lotus japonicus, MapMan bin assignment (MapMan store resource 543)

Identifier: 17.1.3.2.1.3.5
Parent bin: Protein biosynthesis > ribosome biogenesis > small ribosomal subunit (SSU) > SSU processome > pre-40S ribosomal subunit nuclear assembly > UtpB module

Genes assigned to this bin (1):
- lotjagi1g1v0124400
